UDP-N-acetyl-alpha-D-glucosamine biosynthesis in Dellaglioa algida DSM 15638

Class: Nucleotide-sugar biosynthesis. Proteins placed by automatic annotation (unreviewed entries).

Sub-pathway: UDP-N-acetyl-alpha-D-glucosamine from N-acetyl-alpha-D-glucosamine 1-phosphate
Step 1 of 1: UDP-N-acetylglucosamine diphosphorylase (EC 2.7.7.23); glucosamine-1-phosphate N-acetyltransferase (EC 2.3.1.157). Genes: glmU (FC66_GL000462, A0A0R1HFH3)
  N-acetyl-alpha-D-glucosamine 1-phosphate + UTP + H(+) = UDP-N-acetyl-alpha-D-glucosamine + diphosphate [RHEA:13509]
  alpha-D-glucosamine 1-phosphate + acetyl-CoA = N-acetyl-alpha-D-glucosamine 1-phosphate + CoA + H(+) [RHEA:13725]
